A KEGG organism pathway
Organism: Rhizobium sophoriradicis CC511 (Prokaryotes > Bacteria > Alphaproteobacteria > Hyphomicrobiales)
The steps and any description are KEGG's general ones. This genome's genes are matched to them by orthology.
Only part of this genome's gene assignments is listed here.

[Reactions]
* D-Xylulose <=> D-Xylulose 5-phosphate. ATP + D-Xylulose <=> ADP + D-Xylulose 5-phosphate (R01639, EC 2.7.1.17). Catalysed by xylulokinase: xylB (N2597_17770).
* L-Xylulose <=> L-Lyxose (R01906, EC 5.3.1.-). Catalysed by L-rhamnose isomerase / sugar isomerase: rhaI (N2597_29895).
* 2-Dehydro-3-deoxy-D-gluconate <=> (4S)-4,6-Dihydroxy-2,5-dioxohexanoate. 2-Dehydro-3-deoxy-D-gluconate + NAD+ <=> (4S)-4,6-Dihydroxy-2,5-dioxohexanoate + NADH + H+ (R01542, EC 1.1.1.127). Catalysed by 2-dehydro-3-deoxy-D-gluconate 5-dehydrogenase: kduD (N2597_30490).

Name of this pathway: Pentose and glucuronate interconversions - Rhizobium sophoriradicis CC511
KEGG pathway rsop00040
Class: Metabolism > Carbohydrate metabolism
